Protein biosynthesis > translation elongation > eEF5 poly-P/G elongation factor activity
Lactuca sativa, MapMan bin assignment (PLAZA 5.0)

Identifier: 17.5.3
Parent bin: Protein biosynthesis > translation elongation
Child terms with annotated genes: Protein biosynthesis > translation elongation > eEF5 poly-P/G elongation factor activity > poly-P/G elongation factor (eEF5/eIF5A) (9); Protein biosynthesis > translation elongation > eEF5 poly-P/G elongation factor activity > regulatory eEF5 hypusination (3)

Protein biosynthesis > translation elongation > eEF5 poly-P/G elongation factor activity > poly-P/G elongation factor (eEF5/eIF5A) (9):
- Lsat_1_v5_gn_9_112680
- Lsat_1_v5_gn_8_140460
- Lsat_1_v5_gn_4_109761
- Lsat_1_v5_gn_3_116381
- Lsat_1_v5_gn_5_21300
- Lsat_1_v5_gn_1_13341
- Lsat_1_v5_gn_8_46840
- Lsat_1_v5_gn_7_49720
- Lsat_1_v5_gn_7_82561

Protein biosynthesis > translation elongation > eEF5 poly-P/G elongation factor activity > regulatory eEF5 hypusination (3):
- Lsat_1_v5_gn_8_88021
- Lsat_1_v5_gn_8_88081
- Lsat_1_v5_gn_9_9101
